Murein Recycling in Sanguibacter suarezii NBRC 16159
Subsystem of EMBL GEMs Sanguibacter suarezii NBRC 16159, a genome-scale metabolic model of Sanguibacter suarezii NBRC 16159. It holds 8 reactions and 4 genes.
The model file names no subsystems; reactions are grouped by the subsystem or pathway that their identifiers have in BiGG, VMH, KEGG or MetaCyc, so a group may be only a fragment of its pathway.

1. Murein D,D-endopeptidase (murein4px4px4p) (periplasm) (MDDEP4pp)
   H2O + Three disacharide linked murein units (tetrapeptide crosslinked tetrapeptide (A2pm->D-ala) & tetrapeptide corsslinked tetrapeptide (A2pm->D-ala)) (middle of chain) -> Three disacharide linked murein units (tetrapeptide crosslinked tetrapeptide (A2pm->D-ala), one uncrosslinked tetrapaptide) (middle of chain)  (periplasm)
   Genes: WP_066465660.1

2. Murein lytic transglycosylase (murein4px4p4p) (periplasm) (MLTGY4pp)
   Three disacharide linked murein units (tetrapeptide crosslinked tetrapeptide (A2pm->D-ala), one uncrosslinked tetrapaptide) (middle of chain) -> N-Acetyl-D-glucosamine(anhydrous)N-Acetylmuramyl-tetrapeptide + Two disacharide linked murein units, tetrapeptide corsslinked tetrapeptide (A2pm->D-ala) (middle of chain)  (periplasm)
   Genes: WP_066462137.1

3. N-Acetyl-D-glucosamine(anhydrous)N-Acetylmuramyl-tetrapeptide amidase (periplasm) (AGM4PApp)
   N-Acetyl-D-glucosamine(anhydrous)N-Acetylmuramyl-tetrapeptide + H2O -> L-alanine-D-glutamate-meso-2,6-diaminoheptanedioate-D-alanine + N-Acetyl-D-glucosamine(anhydrous)N-Acetylmuramic acid  (periplasm)

4. Murein D,D-endopeptidase (murein4px4p) (periplasm) (MDDEP1pp)
   H2O + Two disacharide linked murein units, tetrapeptide corsslinked tetrapeptide (A2pm->D-ala) (middle of chain) -> Two linked disacharide tetrapeptide murein units (uncrosslinked, middle of chain)  (periplasm)
   Genes: WP_066465660.1

5. Murein lytic transglycosylase (murein4p4p) (periplasm) (MLTGY1pp)
   Two linked disacharide tetrapeptide murein units (uncrosslinked, middle of chain) -> 2 N-Acetyl-D-glucosamine(anhydrous)N-Acetylmuramyl-tetrapeptide  (periplasm)
   Genes: WP_066462137.1

6. Murein L,D-endopeptidase (murein3px3p) (periplasm) (MLDEP1pp)
   H2O + Two disacharide linked murein units, tripeptide crosslinked tripeptide (A2pm->A2pm) (middle of chain) -> Two linked disacharide tripeptide murein units (uncrosslinked, middle of chain)  (periplasm)
   Genes: WP_066463544.1 or WP_083942136.1

7. Murein lytic transglycosylase (murein3p3p) (periplasm) (MLTGY3pp)
   Two linked disacharide tripeptide murein units (uncrosslinked, middle of chain) -> 2 N-Acetyl-D-glucosamine(anhydrous)N-Acetylmuramyl-tripeptide  (periplasm)
   Genes: WP_066462137.1

8. N-Acetyl-D-glucosamine(anhydrous)N-Acetylmuramyl-tripeptide amidase (periplasm) (AGM3PApp)
   N-Acetyl-D-glucosamine(anhydrous)N-Acetylmuramyl-tripeptide + H2O -> L-alanine-D-glutamate-meso-2,6-diaminoheptanedioate + N-Acetyl-D-glucosamine(anhydrous)N-Acetylmuramic acid  (periplasm)

Genes: WP_066465660.1, WP_066463544.1, WP_083942136.1, WP_066462137.1